Isopentenyl diphosphate biosynthesis via DXP pathway in Micrococcus luteus NCTC 2665

Class: Isoprenoid biosynthesis. Proteins placed by automatic annotation (unreviewed entries).

Sub-pathway: isopentenyl diphosphate from 1-deoxy-D-xylulose 5-phosphate
Step 1 of 6: 1-deoxy-D-xylulose-5-phosphate reductoisomerase (EC 1.1.1.267). Genes: dxr (Mlut_06920, C5C9S2)
  2-C-methyl-D-erythritol 4-phosphate + NADP(+) = 1-deoxy-D-xylulose 5-phosphate + NADPH + H(+) [RHEA:13717]
Step 3 of 6: 4-(cytidine 5'-diphospho)-2-C-methyl-D-erythritol kinase (EC 2.7.1.148). Genes: ispE (Mlut_05400, C5C9C8)
  4-CDP-2-C-methyl-D-erythritol + ATP = 4-CDP-2-C-methyl-D-erythritol 2-phosphate + ADP + H(+) [RHEA:18437]
Step 4 of 6: 2-C-methyl-D-erythritol 2,4-cyclodiphosphate synthase (EC 4.6.1.12); 2-C-methyl-D-erythritol 4-phosphate cytidylyltransferase (EC 2.7.7.60). Genes: ispF (Mlut_03780, C5C8X4)
  4-CDP-2-C-methyl-D-erythritol 2-phosphate = 2-C-methyl-D-erythritol 2,4-cyclic diphosphate + CMP [RHEA:23864]
  2-C-methyl-D-erythritol 4-phosphate + CTP + H(+) = 4-CDP-2-C-methyl-D-erythritol + diphosphate [RHEA:13429]
Step 5 of 6: (E)-4-hydroxy-3-methylbut-2-enyl-diphosphate synthase (flavodoxin) (EC 1.17.7.3). Genes: ispG (Mlut_06940, C5C9S4)
  (2E)-4-hydroxy-3-methylbut-2-enyl diphosphate + oxidized [flavodoxin] + H2O + 2 H(+) = 2-C-methyl-D-erythritol 2,4-cyclic diphosphate + reduced [flavodoxin] [RHEA:43604]
Step 6 of 6: 4-hydroxy-3-methylbut-2-enyl diphosphate reductase (EC 1.17.7.4). Genes: ispH (Mlut_16300, C5CBX7)
  dimethylallyl diphosphate + 2 oxidized [2Fe-2S]-[ferredoxin] + H2O = (2E)-4-hydroxy-3-methylbut-2-enyl diphosphate + 2 reduced [2Fe-2S]-[ferredoxin] + 2 H(+) [RHEA:24825]
  isopentenyl diphosphate + 2 oxidized [2Fe-2S]-[ferredoxin] + H2O = (2E)-4-hydroxy-3-methylbut-2-enyl diphosphate + 2 reduced [2Fe-2S]-[ferredoxin] + 2 H(+) [RHEA:24488]
